One subsystem of Gut microbiome atlas model msp_0699, a genome-scale metabolic model of unclassified Clostridiales 4 (metagenomic species pangenome msp_0699): 7 reactions.
The model file names no subsystems; reactions are grouped by the subsystem or pathway that their identifiers have in BiGG, VMH, KEGG or MetaCyc, so a group may be only a fragment of its pathway.

- 2-Oxoglutarate + L-Tyrosine <-> L-Glutamate + p-hydroxyphenylpyruvate in the cytosol. L-Tyrosine:2-oxoglutarate aminotransferase (EC 2.6.1.1, 2.6.1.1, 2.6.1.9, 2.6.1.5, 2.6.1.57, 2.6.1.9), no gene assigned.
- S-Adenosyl-L-methionine + 2-Octaprenyl-6-hydroxyphenol -> S-Adenosyl-homocysteine + H+ + 2-Octaprenyl-6-methoxyphenol in the cytosol. 2-octaprenyl-6-hydroxyphenol methylase (EC 2.1.1.64), no gene assigned.
- S-Adenosyl-L-methionine + 2-Octaprenyl-3-methyl-5-hydroxy-6-methoxy-1,4-benzoquinone <-> S-Adenosyl-homocysteine + Ubiquinone-8 in the cytosol. 3-demethylubiquinone-9 3-o-methyltransferase (EC 2.1.1.64), no gene assigned.
- S-Adenosyl-L-methionine + 3-Polyprenylcatechol <-> S-Adenosyl-homocysteine + 2-Polyprenyl-6-methoxyphenol in the cytosol. S-adenosyl-L-methionine:3-polyprenylcatechol 1-O-methyltransferase (EC 2.1.1.-), no gene assigned.
- S-Adenosyl-L-methionine + 2-Octaprenyl-6-methoxy-1,4-benzoquinone -> S-Adenosyl-homocysteine + H+ + 2-Octaprenyl-3-methyl-6-methoxy-1,4-benzoquinone in the cytosol. rxn03397 (EC 2.1.1.-), no gene assigned.
- S-Adenosyl-L-methionine + Demethylphylloquinone -> S-Adenosyl-homocysteine + H+ + Vitamin K1 in the cytosol. rxn04674 (EC 2.1.1.-), no gene assigned.
- S-Adenosyl-L-methionine + H+ + 2dmmq7 -> S-Adenosyl-homocysteine + mql7 in the cytosol. s-adenosylmethione:2-demethylmenaquinol methyltransferase (EC 2.1.1.-), no gene assigned.

Subsystem: Ubiquinone and other terpenoid-quinone biosynthesis